Starch and sucrose metabolism in Cellulomonas fimi ATCC 484
Subsystem of EMBL GEMs Cellulomonas fimi ATCC 484, a genome-scale metabolic model of Cellulomonas fimi ATCC 484. It holds 3 reactions and 5 genes.
The model file names no subsystems; reactions are grouped by the subsystem or pathway that their identifiers have in BiGG, VMH, KEGG or MetaCyc, so a group may be only a fragment of its pathway.

- H2O + Cellobiose -> 2 D-Glucose in the cytosol. Beta-glucosidase (EC 3.2.1.74), encoded by WP_013772509.1 or WP_083835813.1.
- H2O + Maltose -> 2 D-Glucose in the cytosol. Alpha glucosidase (EC 3.2.1.20), encoded by WP_013771469.1 or WP_013771864.1.
- Maltose + Phosphate -> D-Glucose + Beta D Glucose 1 phosphate in the cytosol. Maltose phosphorylase (EC 2.4.1.8), encoded by WP_013771042.1.